Alanine, aspartate and glutamate metabolism - Fulmarus glacialis (Northern fulmar)
KEGG pathway fga00250
Organism: Fulmarus glacialis (Northern fulmar) (Eukaryotes > Animals > Birds > other Neoaves)
Genes are placed on KEGG's reference pathway by orthology. The organism may not use every step.
Class: Metabolism > Amino acid metabolism

[GABA (gamma-Aminobutyrate) shunt (module M00027, complete in this genome)]
(1) L-Glutamate => 4-Aminobutanoate. L-Glutamate <=> 4-Aminobutanoate + CO2 (R00261, EC 4.1.1.15). Catalysed by glutamate decarboxylase: GAD2 (104076353), GAD1 (104083684).
(2) 4-Aminobutanoate <=> Succinate semialdehyde. 4-Aminobutanoate + 2-Oxoglutarate <=> Succinate semialdehyde + L-Glutamate (R01648, EC 2.6.1.19). Catalysed by 4-aminobutyrate aminotransferase / (S)-3-amino-2-methylpropionate transaminase: ABAT (104070221).
(3) Succinate semialdehyde => Succinate. Succinate semialdehyde + NAD+ + H2O <=> Succinate + NADH + H+ (R00713, EC 1.2.1.24). Catalysed by succinate-semialdehyde dehydrogenase: ALDH5A1 (104069705).

[Further reactions]
- L-Glutamate <=> Ammonia + 2-Oxoglutarate. L-Glutamate + NAD+ + H2O <=> 2-Oxoglutarate + Ammonia + NADH + H+ (R00243, EC 1.4.1.3). Catalysed by glutamate dehydrogenase (NAD(P)+): 104070242, 104077213.
- L-Glutamate <=> Ammonia + 2-Oxoglutarate. L-Glutamate + NADP+ + H2O <=> 2-Oxoglutarate + Ammonia + NADPH + H+ (R00248, EC 1.4.1.3). Catalysed by glutamate dehydrogenase (NAD(P)+): 104070242, 104077213.
- L-Glutamate => L-Glutamine. ATP + L-Glutamate + Ammonia <=> ADP + Orthophosphate + L-Glutamine (R00253, EC 6.3.1.2). Catalysed by glutamine synthetase: GLUL (104075716), 104076604.
- L-Glutamine => Ammonia + L-Glutamate. L-Glutamine + H2O <=> L-Glutamate + Ammonia (R00256, EC 3.5.1.2). Catalysed by glutaminase: 104074378.
- Ammonia => Carbamoyl phosphate. 2 ATP + Ammonia + CO2 + H2O <=> 2 ADP + Orthophosphate + Carbamoyl phosphate (R00149, EC 6.3.4.16). Catalysed by carbamoyl-phosphate synthase (ammonia): CPS1 (104075389).
- 2-Oxoglutaramate => 2-Oxoglutarate. 2-Oxoglutaramate + H2O <=> 2-Oxoglutarate + Ammonia (R00269, EC 3.5.1.3). Catalysed by omega-amidase: NIT2 (104070416).
- L-Glutamine => D-Glucosamine 6-phosphate. L-Glutamine + D-Fructose 6-phosphate <=> L-Glutamate + D-Glucosamine 6-phosphate (R00768, EC 2.6.1.16). Catalysed by glutamine---fructose-6-phosphate transaminase (isomerizing): GFPT2 (104070357), GFPT1 (104079325).
- L-Glutamine => 5-Phosphoribosylamine. 5-Phosphoribosylamine + Diphosphate + L-Glutamate <=> L-Glutamine + 5-Phospho-alpha-D-ribose 1-diphosphate + H2O (R01072, EC 2.4.2.14). Catalysed by amidophosphoribosyltransferase: PPAT (104081715).
- (S)-1-Pyrroline-5-carboxylate <=> L-Glutamate. (S)-1-Pyrroline-5-carboxylate + NAD+ + 2 H2O <=> L-Glutamate + NADH + H+ (R00707, EC 1.2.1.88). Catalysed by 1-pyrroline-5-carboxylate dehydrogenase: ALDH4A1 (104083234).
- (S)-1-Pyrroline-5-carboxylate <=> L-Glutamate. (S)-1-Pyrroline-5-carboxylate + NADP+ + 2 H2O <=> L-Glutamate + NADPH + H+ (R00708, EC 1.2.1.88). Catalysed by 1-pyrroline-5-carboxylate dehydrogenase: ALDH4A1.
- Citrate => beta-Citryl-L-glutamate. ATP + Citrate + L-Glutamate <=> ADP + Orthophosphate + beta-Citryl-L-glutamate (R10677, EC 6.3.1.17). Catalysed by beta-citrylglutamate/N-acetylaspartylglutamate synthase: RIMKLB (104072777).
- L-Alanine <=> Pyruvate. L-Alanine + 2-Oxoglutarate <=> Pyruvate + L-Glutamate (R00258, EC 2.6.1.2). Catalysed by alanine transaminase: GPT2 (104070412).
- L-Alanine => Pyruvate. L-Alanine + Glyoxylate <=> Pyruvate + Glycine (R00369, EC 2.6.1.44). Catalysed by alanine-glyoxylate transaminase / (R)-3-amino-2-methylpropionate-pyruvate transaminase: AGXT2 (104069511); alanine-glyoxylate transaminase / serine-glyoxylate transaminase / serine-pyruvate transaminase: AGXT (104081271).
- 2-Oxosuccinamate => Oxaloacetate. 2-Oxosuccinamate + H2O <=> Oxaloacetate + Ammonia (R00348, EC 3.5.1.3). Catalysed by omega-amidase: NIT2.
- L-Aspartate <=> Oxaloacetate. L-Aspartate + 2-Oxoglutarate <=> Oxaloacetate + L-Glutamate (R00355, EC 2.6.1.1). Catalysed by aspartate aminotransferase, cytoplasmic: GOT1 (104080170); aspartate aminotransferase, mitochondrial: GOT2 (104069294).
- L-Aspartate => Oxaloacetate. L-Aspartate + H2O + Oxygen <=> Oxaloacetate + Ammonia + Hydrogen peroxide (R00357, EC 1.4.3.2). Catalysed by L-amino-acid oxidase: IL4I1 (104081786).
- D-Aspartate => Oxaloacetate. D-Aspartate + H2O + Oxygen <=> Oxaloacetate + Ammonia + Hydrogen peroxide (R00359, EC 1.4.3.1). Catalysed by D-aspartate oxidase: DDO (104076187).
- L-Asparagine => L-Aspartate. L-Asparagine + H2O <=> L-Aspartate + Ammonia (R00485, EC 3.5.1.1). Catalysed by L-asparaginase / beta-aspartyl-peptidase: ASRGL1 (104070746).
- L-Aspartate => N-Acetyl-L-aspartate. Acetyl-CoA + L-Aspartate <=> CoA + N-Acetyl-L-aspartate (R00487, EC 2.3.1.17). Catalysed by aspartate N-acetyltransferase: 104076467.
- N-Acetyl-L-aspartate => L-Aspartate. N-Acetyl-L-aspartate + H2O <=> Acetate + L-Aspartate (R00488, EC 3.5.1.15). Catalysed by aspartoacylase: ASPA (104078150).
- L-Aspartate <=> L-Asparagine. ATP + L-Aspartate + L-Glutamine + H2O <=> AMP + Diphosphate + L-Asparagine + L-Glutamate (R00578, EC 6.3.5.4). Catalysed by asparagine synthase (glutamine-hydrolysing): 104069967.
- L-Aspartate => N6-(1,2-Dicarboxyethyl)-AMP. GTP + IMP + L-Aspartate <=> GDP + Orthophosphate + N6-(1,2-Dicarboxyethyl)-AMP (R01135, EC 6.3.4.4). Catalysed by adenylosuccinate synthase: ADSS1 (104076783), 104082755.
- N6-(1,2-Dicarboxyethyl)-AMP => Fumarate. N6-(1,2-Dicarboxyethyl)-AMP <=> Fumarate + AMP (R01083, EC 4.3.2.2). Catalysed by adenylosuccinate lyase: ADSL (104069283).
- N-Acetyl-L-aspartate => N-Acetylaspartylglutamate. ATP + N-Acetyl-L-aspartate + L-Glutamate <=> ADP + Orthophosphate + N-Acetylaspartylglutamate (R10678, EC 6.3.2.41). Catalysed by beta-citrylglutamate/N-acetylaspartylglutamate synthase: RIMKLB.
- N-Acetylaspartylglutamate => N-Acetyl-L-aspartate. N-Acetylaspartylglutamate + H2O <=> N-Acetyl-L-aspartate + L-Glutamate (R10687, EC 3.4.17.21). Catalysed by glutamate carboxypeptidase II (folate hydrolase 1): 104084012.
- N-Acetylaspartylglutamylglutamate => N-Acetylaspartylglutamate. N-Acetylaspartylglutamylglutamate + H2O <=> N-Acetylaspartylglutamate + L-Glutamate (R10688, EC 3.4.17.21). Catalysed by glutamate carboxypeptidase II (folate hydrolase 1): 104084012.

[Modules complete in this genome]
- GABA (gamma-Aminobutyrate) shunt (M00027)
